One subsystem of Lelliottia_amnigena_S34_bc34_testmultiplegenomes (TheMEMOLab/SalmonMicrobialGenomeAtlas_SMGA), a genome-scale metabolic model of Lelliottia amnigena: 13 reactions and 23 genes.

- D-ribulose 5-phosphate(2-) => 3,4-dihydroxy-2-butanone 4-phosphate + Formate + H+ in the cytosol. 3,4-Dihydroxy-2-butanone-4-phosphate synthase (EC 4.1.99.12), encoded by Lelliottia_amnigena_S34_bc34__testmultiplegenomes.RAST.CDS.3918.
- 4-(1-D-Ribitylamino)-5-aminouracil + 3,4-dihydroxy-2-butanone 4-phosphate => 6,7-Dimethyl-8-(1-D-ribityl)lumazine + 2 H2O + phosphate in the cytosol. riboflavin synthase (EC 2.5.1.78, 2.5.1.9), encoded by Lelliottia_amnigena_S34_bc34__testmultiplegenomes.RAST.CDS.5920.
- 2 6,7-Dimethyl-8-(1-D-ribityl)lumazine => 4-(1-D-Ribitylamino)-5-aminouracil + Riboflavin in the cytosol. riboflavin synthase (EC 2.5.1.9), encoded by Lelliottia_amnigena_S34_bc34__testmultiplegenomes.RAST.CDS.1116.
- ATP + Riboflavin => ADP + FMN + H+ in the cytosol. Riboflavin Kinase (EC 2.7.1.26), encoded by Lelliottia_amnigena_S34_bc34__testmultiplegenomes.RAST.CDS.5598.
- ATP + FMN + H+ => FAD + Diphosphate in the cytosol. FMN Adenylyltransferase (EC 2.7.7.2), encoded by Lelliottia_amnigena_S34_bc34__testmultiplegenomes.RAST.CDS.5598.
- FMN + H+ + NADPH => Reduced FMN + NADP+ in the cytosol. FMN reductase (EC 1.5.1.-, 1.5.1.38, 1.5.1.39), encoded by Lelliottia_amnigena_S34_bc34__testmultiplegenomes.RAST.CDS.595 or Lelliottia_amnigena_S34_bc34__testmultiplegenomes.RAST.CDS.596.
- 4 Fe2+ + 4 H+ + O2 => 4 Fe3+ + 2 H2O in the cytosol. Ferroxidase (EC 1.16.3.1), encoded by Lelliottia_amnigena_S34_bc34__testmultiplegenomes.RAST.CDS.4268.
- GTP + 3 H2O => 2,5-Diamino-6-hydroxy-4-(5-phosphoribosylamino)-pyrimidine + Formate + 2 H+ + Diphosphate in the cytosol. GTP cyclohydrolase II, encoded by Lelliottia_amnigena_S34_bc34__testmultiplegenomes.RAST.CDS.2000.
- 2,5-Diamino-6-hydroxy-4-(5-phosphoribosylamino)-pyrimidine + H2O + H+ => 5-Amino-6-(5-phosphoribosylamino)uracil + Ammonium in the cytosol. diaminohydroxyphosphoribosylaminopyrimidine deaminase, encoded by Lelliottia_amnigena_S34_bc34__testmultiplegenomes.RAST.CDS.5919.
- 5-Amino-6-(5-phosphoribosylamino)uracil + H+ + NADPH => 5-Amino-6-(5-phosphoribitylamino)uracil + NADP+ in the cytosol. 5-amino-6-(5-phosphoribosylamino)uracil reductase (EC 1.1.1.193), encoded by Lelliottia_amnigena_S34_bc34__testmultiplegenomes.RAST.CDS.5919.
- 5-Amino-6-(5-phosphoribitylamino)uracil + H2O => 4-(1-D-Ribitylamino)-5-aminouracil + phosphate in the cytosol. pyrimidine phosphatase (EC 3.1.3.-, 3.1.3.104), encoded by Lelliottia_amnigena_S34_bc34__testmultiplegenomes.RAST.CDS.4603 or Lelliottia_amnigena_S34_bc34__testmultiplegenomes.RAST.CDS.470.
- ATP + GTP => AMP + Guanosine 3-diphosphate 5-triphosphate + H+ in the cytosol. GTP diphosphokinase (EC 2.7.6.5), encoded by Lelliottia_amnigena_S34_bc34__testmultiplegenomes.RAST.CDS.3576 or (Lelliottia_amnigena_S34_bc34__testmultiplegenomes.RAST.CDS.4943 or Lelliottia_amnigena_S34_bc34__testmultiplegenomes.RAST.CDS.4944).
- H2O + NMN => phosphate + N-Ribosylnicotinamide in the cytosol. 5-Nucleotidase (dTMP) (EC 3.1.3.35, 3.1.3.5, 3.1.3.89), encoded by (Lelliottia_amnigena_S34_bc34__testmultiplegenomes.RAST.CDS.5166 or Lelliottia_amnigena_S34_bc34__testmultiplegenomes.RAST.CDS.5165) or (Lelliottia_amnigena_S34_bc34__testmultiplegenomes.RAST.CDS.6024 or Lelliottia_amnigena_S34_bc34__testmultiplegenomes.RAST.CDS.525 or Lelliottia_amnigena_S34_bc34__testmultiplegenomes.RAST.CDS.524 or Lelliottia_amnigena_S34_bc34__testmultiplegenomes.RAST.CDS.6023 or Lelliottia_amnigena_S34_bc34__testmultiplegenomes.RAST.CDS.6022) or (Lelliottia_amnigena_S34_bc34__testmultiplegenomes.RAST.CDS.3548 or Lelliottia_amnigena_S34_bc34__testmultiplegenomes.RAST.CDS.3547).

Subsystem: Vitamin B2 metabolism